Organism: Calorimonas adulescens. Proteins placed by automatic annotation (unreviewed entries).

Sub-pathway: AMP from ADP
Step 1 of 1: adenylate kinase (EC 2.7.4.3). Genes: adk (FWJ32_03830, A0A5D8QEY4)
  AMP + ATP = 2 ADP [RHEA:12973]

Sub-pathway: AMP from adenine
Step 1 of 1: adenine phosphoribosyltransferase (EC 2.4.2.7). Genes: apt (FWJ32_01075, A0A5D8QI10)
  AMP + diphosphate = 5-phospho-alpha-D-ribose 1-diphosphate + adenine [RHEA:16609]

Pathway: AMP biosynthesis via salvage pathway (purine metabolism) in Calorimonas adulescens.
